Solute transport > carrier-mediated transport > MPC pyruvate carrier complex > component MPC1
Oryza sativa ssp. indica, MapMan bin assignment (PLAZA 5.0)

Identifier: 24.2.22.1
Parent bin: Solute transport > carrier-mediated transport > MPC pyruvate carrier complex

Genes assigned to this bin (2):
- OsR498G0816077400.01
- OsR498G0917292600.01
